A KEGG organism pathway
Organism: Cygnus atratus (black swan) (Eukaryotes > Animals > Birds > Anseriformes)
Derived from the reference map by orthology, which does not show that the pathway is active here.

[Reaction sequence 1]
1. D-Glucose 1-phosphate => UDP-glucose. UTP + D-Glucose 1-phosphate <=> Diphosphate + UDP-glucose (R00289, EC 2.7.7.9). Catalysed by UTP--glucose-1-phosphate uridylyltransferase: UGP2 (118251176).
2. UDP-glucose => UDP-glucuronate. UDP-glucose + H2O + 2 NAD+ <=> UDP-glucuronate + 2 NADH + 2 H+ (R00286, EC 1.1.1.22). Catalysed by UDPglucose 6-dehydrogenase: UGDH (118250316).
3. UDP-glucuronate <=> beta-D-Glucuronoside. UDP-glucuronate + ROH <=> UDP + beta-D-Glucuronoside (R01383, EC 2.4.1.17). Catalysed by glucuronosyltransferase: 118247811, 118243138, 118243162, 118243164, 118243165, 126913347, 118259196.
4. beta-D-Glucuronoside => D-Glucuronate. H2O + beta-D-Glucuronoside <=> D-Glucuronate + Alcohol (R01478, EC 3.2.1.31). Catalysed by beta-glucuronidase: GUSB (118254203); klotho: KL (118246002).
5. D-Glucuronate <=> L-Gulonate. L-Gulonate + NADP+ <=> D-Glucuronate + NADPH + H+ (R01481, EC 1.1.1.2). Catalysed by alcohol dehydrogenase (NADP+): AKR1A1 (118243461).
6. L-Gulonate <=> L-Gulono-1,4-lactone. L-Gulono-1,4-lactone + H2O <=> L-Gulonate (R02933, EC 3.1.1.17). Catalysed by gluconolactonase: 118253595, 118253634.
7. L-Gulono-1,4-lactone => Ascorbate. L-Gulono-1,4-lactone + Oxygen <=> L-xylo-Hexulonolactone + Hydrogen peroxide (R03184, EC 1.1.3.8). Catalysed by L-gulonolactone oxidase: 118259062. Then: Ascorbate <=> L-xylo-Hexulonolactone (R00647). Non-enzymatic. Alternatively: L-Gulono-1,4-lactone + Oxygen <=> Ascorbate + Hydrogen peroxide (R10053, EC 1.1.3.8). Catalysed by L-gulonolactone oxidase: 118259062.

[Further reactions]
  myo-Inositol => D-Glucuronate. myo-Inositol + Oxygen <=> D-Glucuronate + H2O (R01184, EC 1.13.99.1). Catalysed by inositol oxygenase: MIOX (118259645).
  UDP-glucuronate => D-Glucuronate. UDP-glucuronate + H2O <=> UDP + D-Glucuronate (R08615, EC 2.4.1.17). Catalysed by glucuronosyltransferase: 118247811, 118243138, 118243162, 118243164, 118243165, 126913347, 118259196.
  D-Glucuronolactone <=> D-Glucarate. D-Glucuronolactone + NAD+ + 2 H2O <=> D-Glucarate + NADH + H+ (R02957, EC 1.2.1.3). Catalysed by aldehyde dehydrogenase (NAD+): 118255013, 118255053, 118255135, ALDH2 (118257592); aldehyde dehydrogenase family 9 member A1: ALDH9A1 (118243559); aldehyde dehydrogenase family 7 member A1: ALDH7A1 (118255955).
  2,5-Dioxopentanoate <=> 2-Oxoglutarate. 2,5-Dioxopentanoate + NADP+ + H2O <=> 2-Oxoglutarate + NADPH + H+ (R00264, EC 1.2.1.3). Catalysed by aldehyde dehydrogenase (NAD+): 118255013, 118255053, 118255135, ALDH2.

[Compounds on the reference map, across all species]
Pyruvate; 2-Oxoglutarate; UDP-glucose; Ascorbate; GDP-mannose; myo-Inositol; UDP-glucuronate; D-Glucuronate; D-Arabinose; D-Xylulose 5-phosphate; L-Arabinose; D-Galacturonate; 2,5-Dioxopentanoate; L-Arabinonate; D-Tagaturonate; UDP-D-galacturonate; 3-Dehydro-L-gulonate; D-Arabinono-1,4-lactone; 5-Dehydro-4-deoxy-D-glucarate; 2-Dehydro-3-deoxy-L-arabinonate; L-Gulonate; D-Glucarate; D-Arabinonate; D-Galactarate; L-Gulono-1,4-lactone; Monodehydroascorbate; L-Ribulose 5-phosphate; L-Arabinono-1,4-lactone; L-Galactono-1,4-lactone; 2-Hydroxy-3-oxopropanoate; Threonate; L-Galactose; GDP-L-galactose; D-Glucuronolactone; beta-D-Glucuronoside; 3-Dehydro-L-threonate; L-xylo-Hexulonolactone; L-Xylulose 5-phosphate; 2-Dehydro-3-deoxy-D-xylonate; 2-Dehydro-3-deoxy-D-glucarate; 1-Phospho-alpha-D-galacturonate; (4R,5S)-4,5,6-Trihydroxy-2,3-dioxohexanoate; D-Glucuronate 1-phosphate; L-Xylonate; L-Lyxonate; Dehydroascorbate; Dehydro-D-arabinono-1,4-lactone; 3-Dehydro-L-gulonate 6-phosphate; L-Gulose; L-Gulose 1-phosphate; GDP-L-gulose; beta-L-Galactose 1-phosphate; L-Galactonate; L-Ascorbate 6-phosphate; D-Galactaro-1,5-lactone; D-Galactaro-1,4-lactone; L-Galactono-1,5-lactone

The pathway described above: Ascorbate and aldarate metabolism - Cygnus atratus (black swan)
KEGG pathway cata00053
Class: Metabolism > Carbohydrate metabolism

[Modules complete in this genome]
  Ascorbate biosynthesis, animals, glucose-1P => ascorbate (M00129)

[Related pathways]
  Citrate cycle (TCA cycle); Pentose and glucuronate interconversions; Fructose and mannose metabolism; Amino sugar and nucleotide sugar metabolism; Glyoxylate and dicarboxylate metabolism
